EMBL GEMs Granulibacter bethesdensis CGDNIH1: Threonine and Lysine Metabolism
Organism: Granulibacter bethesdensis CGDNIH1
13 reactions and 15 genes.
The model file names no subsystems; reactions are grouped by the subsystem or pathway that their identifiers have in BiGG, VMH, KEGG or MetaCyc, so a group may be only a fragment of its pathway.

1. Aspartate kinase (ASPK), EC 2.7.2.4
   L-Aspartate + ATP <-> 4-Phospho-L-aspartate + ADP  (cytosol)
   Genes: GbCGDNIH7_RS03105 [WP_011631307_1]

2. Aspartate-semialdehyde dehydrogenase (ASAD), EC 1.2.1.11
   L-Aspartate 4-semialdehyde + NADP+ + Phosphate <-> 4-Phospho-L-aspartate + H+ + NADPH  (cytosol)
   Genes: WP_043453096.1

3. L-allo-threonine dehydrogenase (ATHRDHr), EC 1.1.1.381
   L-Allo-threonine + NADP+ <-> L-2-Amino-3-oxobutanoate + H+ + NADPH  (cytosol)
   Genes: WP_011632444.1 or WP_011632474.1

4. Homoserine dehydrogenase (NADPH) (HSDy), EC 1.1.1.3
   L-Homoserine + NADP+ <-> L-Aspartate 4-semialdehyde + H+ + NADPH  (cytosol)
   Genes: WP_025318865.1

5. Dihydrodipicolinate synthase (DHDPS)
   L-Aspartate 4-semialdehyde + Pyruvate -> 2,3-Dihydrodipicolinate + H+ + 2 H2O  (cytosol)
   Genes: WP_043452795.1

6. Dihydrodipicolinate reductase (NADPH) (DHDPRy), EC 1.3.1.26
   2,3-Dihydrodipicolinate + H+ + NADPH -> NADP+ + 2,3,4,5-Tetrahydrodipicolinate  (cytosol)
   Genes: WP_043454667.1

7. Tetrahydrodipicolinate succinylase (THDPS), EC 2.3.1.117
   H2O + Succinyl-CoA + 2,3,4,5-Tetrahydrodipicolinate -> CoA + N-Succinyl-2-L-amino-6-oxoheptanedioate  (cytosol)
   Genes: WP_011631393.1 or WP_011631847.1

8. Succinyldiaminopimelate transaminase (SDPTA), EC 2.6.1.17
   2-Oxoglutarate + N-Succinyl-LL-2,6-diaminoheptanedioate <-> L-Glutamate + N-Succinyl-2-L-amino-6-oxoheptanedioate  (cytosol)
   Genes: WP_011631667.1

9. Homoserine kinase (HSK), EC 2.7.1.39
   ATP + L-Homoserine -> ADP + H+ + O-Phospho-L-homoserine  (cytosol)
   Genes: GbCGDNIH7_RS09540 [WP_011632576_1]

10. Threonine synthase (THRS), EC 4.2.3.1
   H2O + O-Phospho-L-homoserine -> Phosphate + L-Threonine  (cytosol)
   Genes: WP_011632953.1

11. Succinyl-diaminopimelate desuccinylase (SDPDS), EC 3.5.1.18
   H2O + N-Succinyl-LL-2,6-diaminoheptanedioate -> LL-2,6-Diaminoheptanedioate + Succinate  (cytosol)
   Genes: WP_025318321.1

12. Diaminopimelate epimerase (DAPE), EC 5.1.1.7
   LL-2,6-Diaminoheptanedioate <-> Meso-2,6-Diaminoheptanedioate  (cytosol)
   Genes: WP_011632202.1

13. Diaminopimelate decarboxylase (DAPDC), EC 4.1.1.20
   Meso-2,6-Diaminoheptanedioate + H+ -> CO2 + L-Lysine  (cytosol)
   Genes: WP_043452584.1

Genes: WP_043453096.1, GbCGDNIH7_RS03105, WP_011632444.1, WP_011632474.1, WP_043452584.1, WP_011632202.1, WP_043454667.1, WP_043452795.1, WP_025318865.1, GbCGDNIH7_RS09540, WP_025318321.1, WP_011631667.1, WP_011631393.1, WP_011631847.1, WP_011632953.1